AGORA2 Leptotrichia goodfellowii F0264: Methionine and cysteine metabolism
Organism: Leptotrichia goodfellowii F0264
15 reactions and 15 genes.
Reactions are grouped by the subsystem they have in other AGORA2 strains.

1. Methyltransferase, EC 2.1.1.-
   5 Methyltetrahydropteroyltri L glutamate + S-Adenosyl-L-homocysteine + proton ⇌ S-Adenosyl-L-methionine + Tetrahydropteroyltri L glutamate  (cytoplasm)
   Genes: HMPREF0554_RS03415 or HMPREF0554_RS03410

2. S-adenosylhomocysteine nucleosidase reversible, EC 3.2.2.9
   S-Adenosyl-L-homocysteine + Water ⇌ Adenine + S-Ribosyl-L-homocysteine  (cytoplasm)
   Genes: HMPREF0554_RS08840 and HMPREF0554_RS08840

3. S-ribosylhomocysteine cleavage enzyme, EC 4.4.1.21
   S-Ribosyl-L-homocysteine → 4,5-dihydroxy-2,3-pentanedione + L-homocysteine  (cytoplasm)
   Genes: HMPREF0554_RS08685

4. 5-MethyltetrahydrofolateL-homocysteine S-methyltransferase, EC 2.1.1.13
   5-Methyltetrahydrofolate + L-homocysteine ⇌ proton + L-methionine + 5,6,7,8-Tetrahydrofolate  (cytoplasm)
   Genes: HMPREF0554_RS03215

5. Methionine Adenosyltransferase, EC 2.5.1.6
   ATP + Water + L-methionine → S-Adenosyl-L-methionine + hydrogenphosphate + Diphosphate  (cytoplasm)
   Genes: HMPREF0554_RS00025

6. L-methionine-S-oxide reductase, reversible, EC 1.8.4.13, 1.8.4.14
   L-Methionine Sulfoxide + Reduced thioredoxin ⇌ Water + L-methionine + Oxidized thioredoxin  (cytoplasm)
   Genes: HMPREF0554_RS07075

7. cysteine synthase (Thiosulfate), EC 2.5.1.47
   O-Acetyl-L-serine + Reduced thioredoxin + thiosulfate(2-) ⇌ Acetate + L-cysteine + proton + Sulfite + Oxidized thioredoxin  (cytoplasm)
   Genes: HMPREF0554_RS08535

8. Cysteine Desulfhydrase, EC 4.4.1.1
   L-cysteine + Water → Hydrogen sulfide + Ammonium + Pyruvate  (cytoplasm)
   Genes: HMPREF0554_RS11090 or HMPREF0554_RS02860 or HMPREF0554_RS01065 or HMPREF0554_RS07085

9. cysteine synthase, EC 2.5.1.47
   O-Acetyl-L-serine + Hydrogen sulfide → Acetate + L-cysteine + proton  (cytoplasm)
   Genes: HMPREF0554_RS08535

10. 5 methyltetrahydropteroyltriglutamate homocysteine S methyltransferase, EC 2.1.1.14
   5 Methyltetrahydropteroyltri L glutamate + L-homocysteine → L-methionine + Tetrahydropteroyltri L glutamate  (cytoplasm)
   Genes: HMPREF0554_RS03410 or HMPREF0554_RS03415

11. Cystathionine G-Lyase, EC 4.4.1.1
   L-cystathionine + Water → 2-Oxobutanoate + L-cysteine + Ammonium  (cytoplasm)
   Genes: HMPREF0554_RS11090

12. cystathionine b-lyase, EC 4.4.1.8
   L-cystathionine + Water → L-homocysteine + Ammonium + Pyruvate  (cytoplasm)
   Genes: HMPREF0554_RS01065 or HMPREF0554_RS02860 or HMPREF0554_RS07085

13. homoserine O-succinyltransferase, EC 2.3.1.46
   L-homoserine + Succinyl-CoA → Coenzyme A + O-Succinyl-L-homoserine  (cytoplasm)
   Genes: HMPREF0554_RS03510

14. Serine acetyltransferase (EC 2.3.1.30)
   Acetyl-CoA + L-serine → O-Acetyl-L-serine + Coenzyme A  (cytoplasm)
   Genes: HMPREF0554_RS08530

15. L-Serine Ammonia-Lyase Ec:4.3.1.17
   L-serine → Ammonium + Pyruvate  (cytoplasm)
   Genes: HMPREF0554_RS03180 and HMPREF0554_RS03180

Genes: HMPREF0554_RS03415, HMPREF0554_RS03410, HMPREF0554_RS08840, HMPREF0554_RS11090, HMPREF0554_RS02860, HMPREF0554_RS01065, HMPREF0554_RS07085, HMPREF0554_RS08535, HMPREF0554_RS03510, HMPREF0554_RS00025, HMPREF0554_RS07075, HMPREF0554_RS03215, HMPREF0554_RS08685, HMPREF0554_RS08530, HMPREF0554_RS03180